Pathway: Nitrogen metabolism - Alkalicella caledoniensis
KEGG pathway acae00910
Organism: Alkalicella caledoniensis (Prokaryotes > Bacteria > Clostridia > Alkalicella)
The steps and any description are KEGG's general ones. This genome's genes are matched to them by orthology.
Class: Metabolism > Energy metabolism

Reactions
  Nitrite => Ammonia. Ammonia + 2 H2O + 6 Ferricytochrome c <=> Nitrite + 6 Ferrocytochrome c + 6 H+ (R05712, EC 1.7.2.2). Catalysed by nitrite reductase (cytochrome c-552): HYG86_03090.
  Carbamoyl phosphate => Carbamate. ATP + Carbamate <=> ADP + Carbamoyl phosphate (R01395, EC 2.7.2.2). Catalysed by carbamate kinase: arcC (HYG86_08025).
  Ammonia => L-Glutamine. ATP + L-Glutamate + Ammonia <=> ADP + Orthophosphate + L-Glutamine (R00253, EC 6.3.1.2). Catalysed by glutamine synthetase: HYG86_07190, glnA (HYG86_17775).
  L-Glutamate <=> Ammonia. L-Glutamate + NAD+ + H2O <=> 2-Oxoglutarate + Ammonia + NADH + H+ (R00243, EC 1.4.1.2). Catalysed by glutamate dehydrogenase: HYG86_03235.
  L-Glutamate <=> Ammonia. L-Glutamate + NADP+ + H2O <=> 2-Oxoglutarate + Ammonia + NADPH + H+ (R00248, EC 1.4.1.13). Catalysed by glutamate synthase (NADPH) small chain: HYG86_11670, gltA (HYG86_15950).
  L-Glutamine => L-Glutamate. 2 L-Glutamate + NADP+ <=> L-Glutamine + 2-Oxoglutarate + NADPH + H+ (R00114, EC 1.4.1.13). Catalysed by glutamate synthase (NADPH) small chain: HYG86_11670, gltA.
  CO2 => HCO3-. HCO3- + H+ <=> CO2 + H2O (R10092, EC 4.2.1.1). Catalysed by carbonic anhydrase: HYG86_06145.
  Hydroxylamine => Ammonia. Ammonia + NAD+ + H2O <=> Hydroxylamine + NADH + H+ (R00143, EC 1.7.99.1). Catalysed by hydroxylamine reductase: hcp (HYG86_10200), hcp (HYG86_14920).
  2-Nitropropane => Nitrite. Ethylnitronate + Oxygen + Reduced FMN <=> Acetaldehyde + Nitrite + FMN + H2O (R00025, EC 1.13.12.16). Catalysed by nitronate monooxygenase: HYG86_10145.
